# Colorectal cancer - Callithrix jacchus (white-tufted-ear marmoset)
KEGG pathway cjc05210
Organism: Callithrix jacchus (white-tufted-ear marmoset) (Eukaryotes > Animals > Mammals > Primates)
Projected from a reference pathway through KEGG orthologs, so not all of it need apply to this organism.
Class: Human Diseases > Cancer: specific types

Interactions and regulation (reference wiring, genes placed by orthology)
  Key: -> activation, -| inhibition, => induced expression, =| repressed expression, --- binding, -+- dissociation, ..> indirect effect, -/- lost interaction, ... state change.
  GSK3B -/- CTNNB1
  CTNNB1 -> TCF7 group (TCF7, TCF7L1, TCF7L2, LEF1, 100385633 [TCF7L1])
  TCF7 group => BIRC5; MYC; CCND1/100399312 [CCND1]
  KRAS -> PIK3CB group (PIK3CB, PIK3CD, PIK3CA, PIK3R1, PIK3R2, PIK3R3); BRAF/RAF1/ARAF; RALGDS
  PIK3CB group -> AKT2/AKT3/AKT1
  AKT2/AKT3/AKT1 phosphorylates GSK3B, BAD and CASP9
  BRAF/RAF1/ARAF phosphorylates MAP2K1/MAP2K2
  MAP2K1/MAP2K2 phosphorylates MAPK1/MAPK3
  MAPK1/MAPK3 phosphorylates JUN, FOS and MYC
  MYC => CCND1/100399312 [CCND1]
  FOS => CCND1/100399312 [CCND1]
  JUN => CCND1/100399312 [CCND1]
  RALGDS -> RALA/RALB
  RALA/RALB -> RAC1 group (RAC1, RAC2, RAC3, RHOA, 100895294 [RAC1], 100404129 [RHOA])
  RAC1 group -> MAPK9/MAPK10/MAPK8
  the complex of TGFBR1 + TGFBR2 -/- SMAD2/SMAD3
  SMAD2/SMAD3 --- SMAD4
  CASP3 -> DCC
  DCC -/- the complex of CASP9 + APPL1
  the complex of CASP9 + APPL1 -/- CASP3
  BAX -| BCL2
  EGF -> EGFR
  EGFR -> GRB2
  EGFR -> PIK3CB group (indirect effect)
  GRB2 -> SOS2/SOS1
  SOS2/SOS1 -> HRAS group (HRAS, KRAS, NRAS, 108591807 [NRAS])
  HRAS group -> BRAF/RAF1/ARAF
  BRAF/RAF1/ARAF -> MAP2K1/MAP2K2 (phosphorylation)
  MAP2K1/MAP2K2 -> MAPK1/MAPK3 (phosphorylation)
  PIK3CB group -> Phosphatidylinositol-3,4,5-trisphosphate
  Phosphatidylinositol-3,4,5-trisphosphate -> AKT2/AKT3/AKT1
  AKT2/AKT3/AKT1 -> MTOR
  MTOR -> RPS6KB2/RPS6KB1
  PMAIP1 -| BCL2
  BCL2L11 -| BCL2
  BAD -| BCL2
  BBC3 -| BCL2
  TP53 -/- CDKN1A; GADD45A/GADD45G/GADD45B; BAX; BAK1; DDB2; POLK
  TGFA -> EGFR
  EREG -> EGFR
  AREG -> EGFR

Genes
  PIK3CB (100391655): phosphatidylinositol 4,5-bisphosphate 3-kinase catalytic subunit beta isoform isoform X2 [K00922; EC 2.7.1.153]
  PIK3CD (100398849): phosphatidylinositol 4,5-bisphosphate 3-kinase catalytic subunit delta isoform isoform X1 [K00922; EC 2.7.1.153]
  PIK3CA (100403494): phosphatidylinositol 4,5-bisphosphate 3-kinase catalytic subunit alpha isoform [K00922; EC 2.7.1.153]
  APC (100385653): adenomatous polyposis coli protein isoform X1 [K02085]
  APC2 (100397972): adenomatous polyposis coli protein 2 isoform X2 [K02085]
  CTNNB1 (100395047): catenin beta-1 isoform X1 [K02105]
  AXIN1 (100392475): axin-1 isoform X1 [K02157]
  BAD (100412880): bcl2-associated agonist of cell death isoform X2 [K02158]
  BAX (100391322): apoptosis regulator BAX isoform X1 [K02159]
  BCL2 (100408947): apoptosis regulator Bcl-2 [K02161]
  CASP3 (100387570): caspase-3 isoform X2 [K02187; EC 3.4.22.56]
  TCF7 (100399154): transcription factor 7 isoform X2 [K02620]
  PIK3R1 (100392639): phosphatidylinositol 3-kinase regulatory subunit alpha isoform X2 [K02649]
  PIK3R2 (100406689): phosphatidylinositol 3-kinase regulatory subunit beta [K02649]
  PIK3R3 (100414659): phosphatidylinositol 3-kinase regulatory subunit gamma isoform X2 [K02649]
  HRAS (100406017): GTPase HRas [K02833]
  GSK3B (100387683): glycogen synthase kinase-3 beta isoform X1 [K03083; EC 2.7.11.26]
  SOS2 (100410124): son of sevenless homolog 2 isoform X1 [K03099]
  SOS1 (100414931): son of sevenless homolog 1 isoform X1 [K03099]
  POLK (100403269): DNA polymerase kappa isoform X1 [K03511; EC 2.7.7.7]
  EGF (100388651): pro-epidermal growth factor isoform X1 [K04357]
  EGFR (100412158): epidermal growth factor receptor isoform X1 [K04361; EC 2.7.10.1]
  GRB2 (100395682): growth factor receptor-bound protein 2 [K04364]
  BRAF (100403091): serine/threonine-protein kinase B-raf isoform X2 [K04365; EC 2.7.11.1]
  RAF1 (100415300): RAF proto-oncogene serine/threonine-protein kinase isoform X1 [K04366; EC 2.7.11.1]
  MAP2K1 (100387394): dual specificity mitogen-activated protein kinase kinase 1 isoform X1 [K04368; EC 2.7.12.2]
  MAP2K2 (100393991): dual specificity mitogen-activated protein kinase kinase 2 [K04369; EC 2.7.12.2]
  MAPK1 (100400700): mitogen-activated protein kinase 1 [K04371; EC 2.7.11.24]
  MAPK3 (100404815): mitogen-activated protein kinase 3 [K04371; EC 2.7.11.24]
  MYC (100407754): myc proto-oncogene protein [K04377]
  FOS (100390054): protein c-Fos [K04379]
  AXIN2 (100400518): axin-2 isoform X1 [K04385]
  TGFBR2 (100404359): TGF-beta receptor type-2 isoform X1 [K04388; EC 2.7.11.30]
  RAC1 (100404109): ras-related C3 botulinum toxin substrate 1 isoform X1 [K04392]
  100895294: LOW QUALITY PROTEIN: ras-related C3 botulinum toxin substrate 1-like [K04392]
  CASP9 (100409028): caspase-9 isoform X3 [K04399; EC 3.4.22.62]
  GADD45A (100394399): growth arrest and DNA damage-inducible protein GADD45 alpha isoform X1 [K04402]
  GADD45G (100405303): growth arrest and DNA damage-inducible protein GADD45 gamma [K04402]
  GADD45B (100412572): growth arrest and DNA damage-inducible protein GADD45 beta [K04402]
  MAPK9 (100387686): mitogen-activated protein kinase 9 isoform X1 [K04440; EC 2.7.11.24]
  MAPK10 (100390109): mitogen-activated protein kinase 10 isoform X7 [K04440; EC 2.7.11.24]
  MAPK8 (100392721): mitogen-activated protein kinase 8 isoform X1 [K04440; EC 2.7.11.24]
  JUN (100400411): transcription factor Jun [K04448]
  TP53 (100415710): cellular tumor antigen p53 isoform X1 [K04451]
  AKT2 (100388080): RAC-beta serine/threonine-protein kinase isoform X1 [K04456; EC 2.7.11.1]
  AKT3 (100399039): RAC-gamma serine/threonine-protein kinase isoform X6 [K04456; EC 2.7.11.1]
  AKT1 (100404447): RAC-alpha serine/threonine-protein kinase isoform X1 [K04456; EC 2.7.11.1]
  100385633: transcription factor 7-like 1 [K04490]
  TCF7L1 (100403963): transcription factor 7-like 1 isoform X2 [K04490]
  TCF7L2 (100406757): transcription factor 7-like 2 isoform X1 [K04491]
  LEF1 (100399759): lymphoid enhancer-binding factor 1 isoform X5 [K04492]
  SMAD2 (100396826): mothers against decapentaplegic homolog 2 isoform X1 [K04500]
  SMAD4 (100409302): mothers against decapentaplegic homolog 4 isoform X1 [K04501]
  100399312: G1/S-specific cyclin-D1-like [K04503]
  CCND1 (103796419): G1/S-specific cyclin-D1 [K04503]
  RHOA (100393236): transforming protein RhoA [K04513]
  100404129: transforming protein RhoA-like [K04513]
  TGFBR1 (100389596): TGF-beta receptor type-1 isoform X2 [K04674; EC 2.7.11.30]
  RPS6KB2 (100397180): ribosomal protein S6 kinase beta-2 [K04688; EC 2.7.11.1]
  RPS6KB1 (100409247): ribosomal protein S6 kinase beta-1 isoform X3 [K04688; EC 2.7.11.1]
  CDKN1A (100894215): cyclin-dependent kinase inhibitor 1 [K06625]
  DCC (100410745): netrin receptor DCC isoform X1 [K06765]
  MTOR (100406608): serine/threonine-protein kinase mTOR [K07203; EC 2.7.11.1]
  KRAS (118144179): GTPase KRas isoform X2 [K07827]
  NRAS (100414782): GTPase NRas isoform X2 [K07828]
  108591807: GTPase NRas-like [K07828]
  RALA (100398374): ras-related protein Ral-A [K07834]
  RALB (100409022): ras-related protein Ral-B [K07835]
  RAC2 (100395636): ras-related C3 botulinum toxin substrate 2 [K07860]
  RAC3 (100400756): ras-related C3 botulinum toxin substrate 3 isoform X1 [K07861]
  BIRC5 (100398121): baculoviral IAP repeat-containing protein 5 isoform X2 [K08731]
  RALGDS (100409316): ral guanine nucleotide dissociation stimulator isoform X2 [K08732]
  APPL1 (100389847): DCC-interacting protein 13-alpha [K08733]
  MLH1 (100406787): DNA mismatch repair protein Mlh1 isoform X2 [K08734]
  MSH2 (100394665): DNA mismatch repair protein Msh2 [K08735]
  MSH3 (100406902): DNA mismatch repair protein Msh3 isoform X1 [K08736]
  MSH6 (100386465): LOW QUALITY PROTEIN: DNA mismatch repair protein Msh6 [K08737]
  CYCS (100401718): cytochrome c [K08738]
  100406761: cytochrome c [K08738]
  100413276: cytochrome c [K08738]
  108588095: cytochrome c [K08738]
  108591932: cytochrome c [K08738]
  108591937: cytochrome c [K08738]
  108592162: cytochrome c [K08738]
  108593648: cytochrome c [K08738]
  108593819: cytochrome c [K08738]
  108593835: cytochrome c [K08738]
  TGFA (100402888): protransforming growth factor alpha isoform X1 [K08774]
  ARAF (100387961): serine/threonine-protein kinase A-Raf isoform X1 [K08845; EC 2.7.11.1]
  AREG (100387931): amphiregulin [K09782]
  EREG (100399761): proepiregulin isoform X2 [K09784]
  PMAIP1 (100404690): phorbol-12-myristate-13-acetate-induced protein 1 [K10131]
  BBC3 (100387604): LOW QUALITY PROTEIN: bcl-2-binding component 3 [K10132]
  DDB2 (100390419): DNA damage-binding protein 2 isoform X1 [K10140]
  TGFB1 (100401979): transforming growth factor beta-1 proprotein isoform X2 [K13375]
  TGFB2 (100390586): transforming growth factor beta-2 proprotein isoform X2 [K13376]
  TGFB3 (100392463): transforming growth factor beta-3 proprotein isoform X1 [K13377]
  BAK1 (100387945): bcl-2 homologous antagonist/killer [K14021]
  BCL2L11 (100399968): bcl-2-like protein 11 isoform X16 [K16341]
  SMAD3 (100393808): mothers against decapentaplegic homolog 3 isoform X2 [K23605]
